Miscellaneous in Acinetobacter calcoaceticus RUH2202
Subsystem of AGORA2 Acinetobacter calcoaceticus RUH2202, a genome-scale metabolic model of Acinetobacter calcoaceticus RUH2202, version 2.01. It holds 15 reactions and 40 genes.

1. ADP:alpha-D-aldose-1-phosphate adenylyltransferase
   ADP + beta-L-Aldose 1-phosphate <-> ADP-aldose + phosphate  (cytosol)
   Genes: WP_003653035.1

2. Amide hydrolase
   Amide + H2O <-> R total + Ammonium  (cytosol)
   Genes: HMPREF0012_RS06980

3. cyclic 2,3-diphosphoglycerate synthase
   2,3-bisphosphonato-D-glycerate(5-) + ATP + H+ <-> ADP + Cyclic 2,3-bisphospho-D-glycerate + phosphate  (cytosol)
   Genes: HMPREF0012_RS06715 or ispF

4. D-Glyceraldehyde 3-phosphate phosphatase
   L-arginine + Glyceraldehyde 3-phosphate <-> H+ + L-N2-(2-Carboxyethyl)arginine + phosphate  (cytosol)
   Genes: HMPREF0012_RS17255 or WP_003655839.1

5. Carboxylic Acid Dissociation, EC 4.2.1.1
   CO2 + H2O <-> H+ + Bicarbonate  (cytosol)
   Genes: DY143_RS03065 or WP_003650873.1 or HMPREF0012_RS09450 or HMPREF0012_RS11785

6. Peptidylproline Cis-Trans-Isomerase, EC 5.2.1.8
   Peptidylproline-(Omega=0) <-> Peptidylproline-(Omega=180)  (cytosol)
   Genes: WP_003651569.1 or DY143_RS02820 or WP_035358701.1

7. S-Adenosyl-L-Methionine:tRNA Guanine N7-Methyltransferase;, EC 2.1.1.33
   tRNA-Containing-N7-Methylguanine + S-Adenosyl-L-homocysteine + H+ <-> tRNA-Guanine + S-Adenosyl-L-methionine  (cytosol)
   Genes: WP_003653938.1

8. Aminoacyl-tRNA Aminoacylhydrolase, EC 3.1.1.29
   N-Substituted-Aminoacyl-tRNA + H2O -> N-Substituted-Amino-Acid + tRNA  (cytosol)
   Genes: HMPREF0012_RS06400

9. 2-Oxo-acid carboxy-lyase
   2-Oxocarboxylate + H+ <-> Aldehyde + CO2  (cytosol)
   Genes: WP_003650443.1 or HMPREF0012_RS01130

10. primary_alcohol:NAD+ oxidoreductase
   Primary alcohol + NAD+ <-> Aldehyde + H+ + NADH  (cytosol)
   Genes: WP_003654280.1 or DY143_RS12905 or HMPREF0012_RS07020 or HMPREF0012_RS05650 or HMPREF0012_RS05635 or WP_003652295.1 or WP_003651859.1 or HMPREF0012_RS12930 or HMPREF0012_RS01440 or HMPREF0012_RS16335 or WP_003652382.1 or WP_035357337.1 or HMPREF0012_RS07300

11. alcohol:NAD+ oxidoreductase
   2-Hydroxymethylnaphthalene + NAD+ <-> 2-Naphthaldehyde + H+ + NADH  (cytosol)
   Genes: HMPREF0012_RS01440 or WP_003651859.1 or HMPREF0012_RS12930 or HMPREF0012_RS07300 or WP_035357337.1 or HMPREF0012_RS16335 or WP_003652382.1 or HMPREF0012_RS07020 or HMPREF0012_RS05650 or HMPREF0012_RS05635 or WP_003654280.1 or DY143_RS12905 or WP_003652295.1

12. alcohol:NAD+ oxidoreductase
   1-Hydroxymethylnaphthalene + NAD+ <-> 1-Naphthaldehyde + H+ + NADH  (cytosol)
   Genes: WP_003652295.1 or DY143_RS12905 or WP_003654280.1 or HMPREF0012_RS07020 or HMPREF0012_RS05650 or HMPREF0012_RS05635 or HMPREF0012_RS16335 or WP_003652382.1 or WP_035357337.1 or HMPREF0012_RS07300 or HMPREF0012_RS12930 or WP_003651859.1 or HMPREF0012_RS01440

13. [Acetyl-CoA carboxylase] phosphate phosphohydrolase
   [Acetyl-CoA carboxylase] phosphate + H2O <-> [Acetyl-CoA carboxylase] + H+ + phosphate  (cytosol)
   Genes: WP_003655762.1 or WP_003655218.1

14. Peroxidase (Multiple Substrates), EC 1.11.1.21, 1.11.1.6, 1.11.1.7
   Hydrogen peroxide + methanol -> formaldehyde + 2 H2O  (cytosol)
   Genes: (HMPREF0012_RS05365 or HMPREF0012_RS14160 or HMPREF0012_RS03490 or WP_003651768.1) or (WP_003655564.1 or WP_003652071.1 or WP_003655221.1 or HMPREF0012_RS14160 or WP_003651542.1)

15. Secondary_alcohol:NAD+ oxidoreductase
   Secondary alcohol + NAD+ <-> H+ + Ketone + NADH  (cytosol)
   Genes: HMPREF0012_RS16335 or WP_003652382.1 or HMPREF0012_RS07300 or WP_035357337.1 or HMPREF0012_RS12930 or WP_003651859.1 or HMPREF0012_RS01440 or WP_003652295.1 or WP_003654280.1 or DY143_RS12905 or HMPREF0012_RS05650 or HMPREF0012_RS07020 or HMPREF0012_RS05635